Glyoxylate and dicarboxylate metabolism in Sphingomonas phyllosphaerae FA2
Subsystem of EMBL GEMs Sphingomonas phyllosphaerae FA2, a genome-scale metabolic model of Sphingomonas phyllosphaerae FA2. It holds 3 reactions and 2 genes.
The model file names no subsystems; reactions are grouped by the subsystem or pathway that their identifiers have in BiGG, VMH, KEGG or MetaCyc, so a group may be only a fragment of its pathway.

reaction | equation | compartment | EC | gene rule | PMID
GLXO1: Glyoxylate oxidase | Glyoxylate + H2O + Nicotinamide adenine dinucleotide → 2 H+ + Nicotinamide adenine dinucleotide - reduced + Oxalate | cytosol | - | WP_028966429.1 | -
GLYO1: Glycine oxidase | Glycine + H2O + O2 → Glyoxylate + Hydrogen peroxide + Ammonium | cytosol | 1.4.3.19, 1.4.3.3 | WP_028966242.1 | -
SPT_syn: Serine-glyoxilate aminotransferase | Glyoxylate + L-Serine ⇌ Glycine + Hydroxypyruvate | cytosol | 2.6.1.45 | - | -

Genes: WP_028966429.1, WP_028966242.1